Fatty Acid Degradation in unclassified Evtepia (metagenomic species pangenome msp_1091)
Subsystem of Gut microbiome atlas model msp_1091, a genome-scale metabolic model of unclassified Evtepia (metagenomic species pangenome msp_1091). It holds 3 reactions.
The model file names no subsystems; reactions are grouped by the subsystem or pathway that their identifiers have in BiGG, VMH, KEGG or MetaCyc, so a group may be only a fragment of its pathway.

1. Acetyl-CoA:acetyl-CoA C-acetyltransferase, EC 2.3.1.16, 2.3.1.9
   CoA + Acetoacetyl-CoA => 2 Acetyl-CoA  (cytosol)

2. (S)-3-Hydroxybutanoyl-CoA hydro-lyase, EC 4.2.1.17
   (S)-3-Hydroxybutyryl-CoA <=> H2O + Crotonyl-CoA  (cytosol)

3. primary_alcohol:NAD+ oxidoreductase, EC 1.1.1.1, 1.1.1.71
   NADH + H+ + RCHO => NAD + 1-Alcohol  (cytosol)